EMBL GEMs Lactobacillus concavus DSM 17758: Threonine and Lysine Metabolism
Organism: Lactobacillus concavus DSM 17758
9 reactions and 9 genes.
The model file names no subsystems; reactions are grouped by the subsystem or pathway that their identifiers have in BiGG, VMH, KEGG or MetaCyc, so a group may be only a fragment of its pathway.

1. Aspartate-semialdehyde dehydrogenase (ASAD), EC 1.2.1.11
   L-Aspartate 4-semialdehyde + NADP+ + Phosphate <=> 4-Phospho-L-aspartate + H+ + NADPH  (cytosol)
   Genes: WP_057825748.1

2. Aspartate kinase (ASPK), EC 2.7.2.4
   L-Aspartate + ATP <=> 4-Phospho-L-aspartate + ADP  (cytosol)
   Genes: WP_057825733.1

3. L-allo-threonine dehydrogenase (ATHRDHr), EC 1.1.1.381
   L-Allo-threonine + NADP+ <=> L-2-Amino-3-oxobutanoate + H+ + NADPH  (cytosol)
   Genes: WP_057822713.1 or WP_057825098.1

4. Dihydrodipicolinate synthase (DHDPS)
   L-Aspartate 4-semialdehyde + Pyruvate => 2,3-Dihydrodipicolinate + H+ + 2 H2O  (cytosol)
   Genes: WP_057825740.1

5. Dihydrodipicolinate reductase (NADPH) (DHDPRy), EC 1.3.1.26
   2,3-Dihydrodipicolinate + H+ + NADPH => NADP+ + 2,3,4,5-Tetrahydrodipicolinate  (cytosol)
   Genes: WP_057825742.1

6. Tetrahydrodipicolinate succinylase (THDPS), EC 2.3.1.117
   H2O + Succinyl-CoA + 2,3,4,5-Tetrahydrodipicolinate => CoA + N-Succinyl-2-L-amino-6-oxoheptanedioate  (cytosol)
   Genes: WP_057825735.1

7. Succinyldiaminopimelate transaminase (SDPTA), EC 2.6.1.17
   2-Oxoglutarate + N-Succinyl-LL-2,6-diaminoheptanedioate <=> L-Glutamate + N-Succinyl-2-L-amino-6-oxoheptanedioate  (cytosol)

8. Succinyl-diaminopimelate desuccinylase (SDPDS), EC 3.5.1.18
   H2O + N-Succinyl-LL-2,6-diaminoheptanedioate => LL-2,6-Diaminoheptanedioate + Succinate  (cytosol)
   Genes: WP_057824433.1

9. Diaminopimelate epimerase (DAPE), EC 5.1.1.7
   LL-2,6-Diaminoheptanedioate <=> Meso-2,6-Diaminoheptanedioate  (cytosol)
   Genes: WP_083479158.1